Enzyme classification > EC_1 oxidoreductases > EC_1.17 oxidoreductase acting on CH or CH2 group
Aegilops tauschii, MapMan bin assignment (PLAZA 5.0)

Identifier: 50.1.16
Parent bin: Enzyme classification > EC_1 oxidoreductases

Genes assigned to this bin (5):
AET6Gv20918200, AET4Gv20012800, AET7Gv20574200, AET6Gv20696200, AET7Gv20332300
